EMBL GEMs Lactobacillus paracollinoides TMW 1 1994: Transport, Outer Membrane
Organism: Lactobacillus paracollinoides TMW 1 1994
5 reactions and 2 genes.
The model file names no subsystems; reactions are grouped by the subsystem or pathway that their identifiers have in BiGG, VMH, KEGG or MetaCyc, so a group may be only a fragment of its pathway.

1. 1,3-propanediol transporter via diffusion (extracellular to periplasm) (13PPDtex)
   1,3-Propanediol [extracellular space] ⇌ 1,3-Propanediol [periplasm]

2. 4-hydroxybenzaldehyde transport via diffusion (extracellular to periplasm) (4HBALDtex)
   4-Hydroxybenzaldehyde [extracellular space] ⇌ 4-Hydroxybenzaldehyde [periplasm]

3. 4-Hydroxybenzoate transport (extracellular) (4HBZtex)
   4-Hydroxybenzoate [extracellular space] ⇌ 4-Hydroxybenzoate [periplasm]

4. Fe-enterobactin transport via ton system (extracellular) (FEENTERtonex)
   Fe-enterobactin [extracellular space] + H+ [periplasm] → H+ [cytosol] + Fe-enterobactin [periplasm]

5. 4-hydroxyphenylacetate transport via diffusion (extracellular to periplasm) (HPAtex)
   4-Hydroxyphenylacetate [extracellular space] ⇌ 4-Hydroxyphenylacetate [periplasm]
   Genes: WP_065928624.1 or WP_083215490.1